Pathway: Peroxisome - Echinicola soli
KEGG pathway echi04146
Organism: Echinicola soli (Prokaryotes > Bacteria > Bacteroidota > Echinicola)
Projected from a reference pathway through KEGG orthologs, so not all of it need apply to this organism.
Only part of this genome's gene assignments is listed here.
Class: Cellular Processes > Transport and catabolism

## Genes
- FKX85_08960: NADP-dependent isocitrate dehydrogenase [K00031; EC 1.1.1.42]
- FKX85_19065: NADP-dependent isocitrate dehydrogenase [K00031; EC 1.1.1.42]
- FKX85_18130: hydroxymethylglutaryl-CoA lyase [K01640; EC 4.1.3.4]
- FKX85_12320: AMP-binding protein [K01897; EC 6.2.1.3]
- FKX85_15440: catalase [K03781; EC 1.11.1.6]
- FKX85_06835: superoxide dismutase [K04564; EC 1.15.1.1]
- FKX85_07610: superoxide dismutase [K04564; EC 1.15.1.1]
